One subsystem of AGORA2 Paeniclostridium sordellii W3025, a genome-scale metabolic model of Paeniclostridium sordellii W3025, version 2.01: 11 reactions and 1 gene.
Reactions are grouped by the subsystem they have in other AGORA2 strains.

1. 2-octaprenyl-6-methoxyphenol hydroxylase (anaerobic), EC 1.14.13.-
   2-Octaprenyl-6-methoxyphenol + 2 ATP + 3 H2O + NAD+ => 2-Octaprenyl-6-methoxy-1,4-benzoquinol + 2 ADP + 3 H+ + NADH + 2 phosphate  (cytoplasm)

2. 2-Octaprenyl-6-methoxy-benzoquinol methylase, EC 2.1.1.201
   2-Octaprenyl-6-methoxy-1,4-benzoquinol + S-Adenosyl-L-methionine => 2-Octaprenyl-3-methyl-6-methoxy- 1,4-benzoquinol + S-Adenosyl-L-homocysteine + H+  (cytoplasm)

3. 2-Octaprenyl-3-methyl-6-methoxy-1,4-benzoquinol hydroxylase (anaerobic), EC 1.14.13.-
   2-Octaprenyl-3-methyl-6-methoxy- 1,4-benzoquinol + 2 ATP + 3 H2O + NAD+ => 2-Octaprenyl-3-methyl-5-hydroxy-6-methoxy-1,4-benzoquinol + 2 ADP + 3 H+ + NADH + 2 phosphate  (cytoplasm)

4. 3-Dimethylubiquinonol 3-methyltransferase, EC 2.1.1.64
   2-Octaprenyl-3-methyl-5-hydroxy-6-methoxy-1,4-benzoquinol + S-Adenosyl-L-methionine => S-Adenosyl-L-homocysteine + H+ + Ubiquinol-8  (cytoplasm)

5. S-adenosylmethione:2-demthylmenaquinone methyltransferase (menaquinone 7), reversed, EC 2.1.1.163
   S-Adenosyl-L-homocysteine + H+ + Menaquinone 7 => 2-Demethylmenaquinone 7 + S-Adenosyl-L-methionine  (cytoplasm)

6. 1,4-dihydroxy-2-naphthoate polyprenyltransferase, EC 2.5.1.74
   2-Demethylmenaquinone 7 + CO2 + NADH + Diphosphate => 1,4-Dihydroxy-2-naphthoate + all-trans-Heptaprenyl diphosphate + NAD+  (cytoplasm)

7. 1,4-dihydroxy-2-naphthoate octaprenyltransferase, EC 2.5.1.74
   1,4-Dihydroxy-2-naphthoate + H+ + all-trans-Octaprenyl diphosphate => 2-Demethylmenaquinol 8 + CO2 + Diphosphate  (cytoplasm)

8. S-adenosylmethione:2-demthylmenaquinole methyltransferase (menaquinone 8), EC 2.1.1.163
   2-Demethylmenaquinol 8 + S-Adenosyl-L-methionine => S-Adenosyl-L-homocysteine + H+ + Menaquinol 8  (cytoplasm)

9. 2-heptaprenyl-1,4-naphthoquinone methyltransferase (EC 2.1.1.163), EC 2.1.1.-
   S-Adenosyl-L-methionine + Demethylphylloquinone <=> S-Adenosyl-L-homocysteine + H+ + phylloquinone  (cytoplasm)
   Genes: Paeniclostridium_sordellii_W3025__.RAST.CDS.1865

10. S-adenosylmethione:2-demthylmenaquinone methyltransferase (menaquinone 8)
   2-Demethylmenaquinone 8 + S-Adenosyl-L-methionine => S-Adenosyl-L-homocysteine + H+ + Menaquinone 8  (cytoplasm)
   Genes: Paeniclostridium_sordellii_W3025__.RAST.CDS.1865

11. 2-Octaprenylphenol hydroxylase (anaerobic)
   2-Octaprenylphenol + 2 ATP + 3 H2O + NAD+ => 2-Octaprenyl-6-hydroxyphenol + 2 ADP + 3 H+ + NADH + 2 phosphate  (cytoplasm)

Subsystem: Ubiquinone and other terpenoid-quinone biosynthesis